Organism: Gibbsiella quercinecans. Proteins placed by automatic annotation (unreviewed entries).

Sub-pathway: CMP-3-deoxy-D-manno-octulosonate from 3-deoxy-D-manno-octulosonate and CTP
Step 1 of 1: 3-deoxy-manno-octulosonate cytidylyltransferase (EC 2.7.7.38). Genes: kdsB (AWC35_20240, A0A250B5N3)
  3-deoxy-alpha-D-manno-oct-2-ulosonate + CTP = CMP-3-deoxy-beta-D-manno-octulosonate + diphosphate [RHEA:23448]

Pathway: CMP-3-deoxy-D-manno-octulosonate biosynthesis (nucleotide-sugar biosynthesis) in Gibbsiella quercinecans.
